Methionine biosynthesis in Bernardetia litoralis DSM 6794

Genome GCF_000265505.1 (Bacteroidota); 7 of 10 orthologous groups present.

- ThrA, Homoserine dehydrogenase (COG0460; EC 1.1.1.3): FLELI_RS04335 (WP_014796806.1, 836 aa), FLELI_RS16920 (WP_014799191.1, 425 aa)
- MetC, Cystathionine gamma-synthase (COG0626; EC 2.5.1.48): FLELI_RS00550 (WP_014796082.1, 386 aa), FLELI_RS00620 (WP_014796094.1, 379 aa), FLELI_RS11880 (WP_245532601.1, 630 aa)
- MET2, Homoserine O-acetyltransferase (COG2021; EC 2.3.1.31): FLELI_RS16915 (WP_014799190.1, 353 aa)
- MET17, O-acetylhomoserine sulfhydrylase (COG2873; EC 2.5.1.49): FLELI_RS16890 (WP_014799185.1, 441 aa)
- MetH1, Methionine synthase I (cobalamin-dependent), methyltransferase domain (COG0646; EC 2.1.1.13): FLELI_RS11385 (WP_014798142.1, 1242 aa)
- MetH2, Methionine synthase I, cobalamin-binding domain (COG1410; EC 2.1.1.13): FLELI_RS11385 (WP_014798142.1, 1242 aa)
- MetK, S-adenosylmethionine synthetase (COG0192; EC 2.5.1.6): FLELI_RS18980 (WP_041264997.1, 422 aa)
Not found in this genome: MetA (COG1897), MetE (COG0620), MetK2 (COG1812)
